# Protein biosynthesis > ribosome biogenesis > rRNA biosynthesis > post-transcriptional rRNA modification > pseudouridylation

Organism: Zea mays
Source: MapMan bin assignment (MapMan store resource 537)

Protein biosynthesis > ribosome biogenesis > rRNA biosynthesis > post-transcriptional rRNA modification > pseudouridylation > H/ACA small nucleolar ribonucleoprotein (snoRNP) rRNA pseudouridylation complex (9):
- LOC100193822 (Putative H/ACA ribonucleoprotein complex subunit 1-like protein 1)
- LOC100273853 (putative H/ACA ribonucleoprotein complex subunit family protein)
- LOC100279480 (uncharacterized LOC100279480)
- LOC100284497 (h/ACA ribonucleoprotein complex subunit 3-like protein)
- LOC100502498 (H/ACA ribonucleoprotein complex subunit 4)
- LOC103649956 (H/ACA ribonucleoprotein complex subunit 4)
- LOC107521957 (uncharacterized LOC107521957)
- Zm00001d017242
- Zm00001d036634

Protein biosynthesis > ribosome biogenesis > rRNA biosynthesis > post-transcriptional rRNA modification > pseudouridylation > rRNA pseudouridine synthase (RsuA) (1):
- LOC100285657 (Putative rRNA large subunit pseudouridine synthase SVR1, chloroplastic)

Identifier: 17.1.1.2.2
Parent bin: Protein biosynthesis > ribosome biogenesis > rRNA biosynthesis > post-transcriptional rRNA modification
Child terms with annotated genes: Protein biosynthesis > ribosome biogenesis > rRNA biosynthesis > post-transcriptional rRNA modification > pseudouridylation > H/ACA small nucleolar ribonucleoprotein (snoRNP) rRNA pseudouridylation complex (9); Protein biosynthesis > ribosome biogenesis > rRNA biosynthesis > post-transcriptional rRNA modification > pseudouridylation > rRNA pseudouridine synthase (RsuA) (1)
